L-methionine biosynthesis via de novo pathway in Mariniflexile fucanivorans

Class: Amino-acid biosynthesis. Proteins placed by automatic annotation (unreviewed entries).

Sub-pathway: L-homocysteine from O-succinyl-L-homoserine
Step 1 of 1. Genes: metZ (EV196_105139, A0A4R1RI84)
  O-succinyl-L-homoserine + hydrogen sulfide = L-homocysteine + succinate [RHEA:27826]

Sub-pathway: L-homoserine from L-aspartate
Step 1 of 3: aspartate kinase (EC 2.7.2.4). Genes: EV196_109139 (A0A4R1RCH4), EV196_101300 (A0A4R1RR43)
  L-aspartate + ATP = 4-phospho-L-aspartate + ADP [RHEA:23776]
Step 1 of 3: aspartate kinase (EC 2.7.2.4); homoserine dehydrogenase (EC 1.1.1.3). Genes: EV196_10681 (A0A4R1RH16), EV196_105140 (A0A4R1RHF7)
  L-aspartate + ATP = 4-phospho-L-aspartate + ADP [RHEA:23776]
  L-homoserine + NAD(+) = L-aspartate 4-semialdehyde + NADH + H(+) [RHEA:15757]
  L-homoserine + NADP(+) = L-aspartate 4-semialdehyde + NADPH + H(+) [RHEA:15761]
Step 2 of 3: aspartate-semialdehyde dehydrogenase (EC 1.2.1.11). Genes: asd (EV196_10966, A0A4R1RD65)
  L-aspartate 4-semialdehyde + phosphate + NADP(+) = 4-phospho-L-aspartate + NADPH + H(+) [RHEA:24284]

Sub-pathway: L-methionine from L-homocysteine (MetH route)
Step 1 of 1: methionine synthase (EC 2.1.1.13). Genes: EV196_105124 (A0A4R1RHP3)
  (6S)-5-methyl-5,6,7,8-tetrahydrofolate + L-homocysteine = (6S)-5,6,7,8-tetrahydrofolate + L-methionine [RHEA:11172]
